Lysine biosynthesis in Ureibacillus thermosphaericus A1

Genome GCF_002370195.2 (Bacilli); 10 of 12 orthologous groups present.

- MetL1, Aspartate kinase (COG0527; EC 2.7.2.4): UtA1_RS09890 (WP_096552476.1, 451 aa), UtA1_RS12855 (WP_232019844.1, 142 aa), UtA1_RS17685 (WP_232019843.1, 162 aa), UtA1_RS17690 (WP_232019953.1, 77 aa)
  L-aspartate + ATP = 4-phospho-L-aspartate + ADP
- Asd, Aspartate-semialdehyde dehydrogenase (COG0136; EC 1.2.1.11): UtA1_RS08490 (WP_096550695.1, 345 aa)
  L-aspartate 4-semialdehyde + phosphate + NADP(+) = 4-phospho-L-aspartate + NADPH + H(+)
- DapA, 4-hydroxy-tetrahydrodipicolinate synthase (COG0329; EC 4.3.3.7): UtA1_RS00040 (WP_096549641.1, 295 aa), UtA1_RS08495 (WP_096550696.1, 293 aa), UtA1_RS12760 (WP_096551426.1, 348 aa)
  L-aspartate 4-semialdehyde + pyruvate = (2S,4S)-4-hydroxy-2,3,4,5-tetrahydrodipicolinate + H2O + H(+)
- DapB, 4-hydroxy-tetrahydrodipicolinate reductase (COG0289; EC 1.17.1.8): UtA1_RS09450 (WP_096550829.1, 265 aa), UtA1_RS11275 (WP_016838077.1, 326 aa)
  (1) (S)-2,3,4,5-tetrahydrodipicolinate + NAD(+) + H2O = (2S,4S)-4-hydroxy-2,3,4,5-tetrahydrodipicolinate + NADH + H(+). (2) (S)-2,3,4,5-tetrahydrodipicolinate + NADP(+) + H2O = (2S,4S)-4-hydroxy-2,3,4,5-tetrahydrodipicolinate + NADPH + H(+)
- AbgB, N-acetyldiaminopimelate deacetylase (COG1473; EC 3.5.1.47): UtA1_RS01790 (WP_096549862.1, 371 aa), UtA1_RS05410 (WP_096550294.1, 391 aa), UtA1_RS06585 (WP_096550454.1, 399 aa)
  N-acetyl-(2S,6S)-2,6-diaminopimelate + H2O = (2S,6S)-2,6-diaminopimelate + acetate
- DapF, Diaminopimelate epimerase (COG0253; EC 5.1.1.7): UtA1_RS12180 (WP_016839417.1, 291 aa)
  (2S,6S)-2,6-diaminopimelate = meso-2,6-diaminopimelate
- LysA, Diaminopimelate decarboxylase (COG0019; EC 4.1.1.20): UtA1_RS09035 (WP_096550771.1, 441 aa), UtA1_RS16450 (WP_096552262.1, 379 aa)
  meso-2,6-diaminopimelate + H(+) = L-lysine + CO2
- ARO8, 2-aminoadipate aminotransferase (COG1167; EC 2.6.1.39): UtA1_RS02700 (WP_172597816.1, 472 aa), UtA1_RS04425 (WP_016838373.1, 211 aa), UtA1_RS04875 (WP_096550225.1, 483 aa), UtA1_RS08515 (WP_016836819.1, 454 aa)
  L-2-aminoadipate + 2-oxoglutarate = 2-oxoadipate + L-glutamate
- Lys2b, 2-aminoadipate reductase (COG3320; EC 1.2.1.31): UtA1_RS07150 (WP_096550534.1, 366 aa)
  (1) (S)-2-amino-6-oxohexanoate + NADP(+) + H2O = L-2-aminoadipate + NADPH + 2 H(+). (2) (S)-2-amino-6-oxohexanoate + NAD(+) + H2O = L-2-aminoadipate + NADH + 2 H(+)
- Saccharopine reductase, EC 1.5.1.10 (COG1748): UtA1_RS01665 (WP_096549845.1, 389 aa), UtA1_RS16445 (WP_016837887.1, 408 aa)
Not found in this genome: DapD (COG2171), LysX (COG0189)
